Pathway: Fructose and mannose metabolism - Listeria innocua (serotype 6a)
KEGG pathway lin00051
Organism: Listeria innocua (serotype 6a) (Prokaryotes > Bacteria > Bacilli > Listeria)
Genes are placed on KEGG's reference pathway by orthology. The organism may not use every step.
Class: Metabolism > Carbohydrate metabolism

[GDP-Man biosynthesis, Fru-6P => GDP-Man (module M01000, partly present)]
1. D-Fructose 6-phosphate <=> D-Mannose 6-phosphate. D-Mannose 6-phosphate <=> D-Fructose 6-phosphate (R00772, EC 5.3.1.8). Catalysed by mannose-6-phosphate isomerase: lin2215.
2. D-Mannose 6-phosphate <=> D-Mannose 1-phosphate (R01818, EC 5.4.2.8). Catalysed by phosphomannomutase: lin0858.
3. D-Mannose 1-phosphate => GDP-mannose. Reaction R00885. No gene is listed for this step.

[Further reactions]
  D-Fructose => D-Fructose 6-phosphate. ATP + D-Fructose <=> ADP + D-Fructose 6-phosphate (R00760, EC 2.7.1.4). Catalysed by fructokinase: lin0809.
  D-Fructose 6-phosphate => D-Fructose 1,6-bisphosphate. ATP + D-Fructose 6-phosphate <=> ADP + D-Fructose 1,6-bisphosphate (R00756, EC 2.7.1.11). Catalysed by 6-phosphofructokinase 1: lin1606.
  D-Fructose 1,6-bisphosphate => D-Fructose 6-phosphate. D-Fructose 1,6-bisphosphate + H2O <=> D-Fructose 6-phosphate + Orthophosphate (R00762, EC 3.1.3.11). Catalysed by fructose-1,6-bisphosphatase III: fbp.
  D-Fructose 1,6-bisphosphate <=> D-Glyceraldehyde 3-phosphate. D-Fructose 1,6-bisphosphate <=> Glycerone phosphate + D-Glyceraldehyde 3-phosphate (R01068, EC 4.1.2.13). Catalysed by fructose-bisphosphate aldolase, class II: lin2238, lin0378, lin2239.
  D-Glyceraldehyde 3-phosphate <=> Glycerone phosphate (R01015, EC 5.3.1.1). Catalysed by triosephosphate isomerase (TIM): lin0364, tpi.
  D-Fructose 1-phosphate <=> Glycerone phosphate + D-Glyceraldehyde (R02568, EC 4.1.2.13). Catalysed by fructose-bisphosphate aldolase, class II: lin2238, lin0378, lin2239.
  D-Fructose 1-phosphate => D-Fructose 1,6-bisphosphate. ATP + D-Fructose 1-phosphate <=> ADP + D-Fructose 1,6-bisphosphate (R13203, EC 2.7.1.56). Catalysed by 1-phosphofructokinase: lin2199, fruB.
  D-Fructose => D-Fructose 1-phosphate. Protein N(pi)-phospho-L-histidine + D-Fructose <=> Protein histidine + D-Fructose 1-phosphate (R03232, EC 2.7.1.202). Catalysed by fructose PTS system EIIA component: lin0446, lin2242, lin0376, lin0421; fructose PTS system EIIB component: lin0422, lin2241; fructose PTS system EIIBC or EIIC component: lin0423, lin0448, fruA, lin2240, lin0377.
  D-Mannose => D-Mannose 6-phosphate. Protein N(pi)-phospho-L-histidine + D-Mannose <=> Protein histidine + D-Mannose 6-phosphate (R02630, EC 2.7.1.191). Catalysed by mannose PTS system EIIA component: lin2105, lin0777, lin0020; mannose PTS system EIIAB component: lin0143; mannose PTS system EIIC component: lin0775, lin0144, lin0022; mannose PTS system EIID component: lin0774, lin0145, lin0023.
  L-Rhamnose <=> L-Rhamnulose (R02437, EC 5.3.1.14). Catalysed by L-rhamnose isomerase: lin2980.
  L-Rhamnulose => L-Rhamnulose 1-phosphate. ATP + L-Rhamnulose <=> ADP + L-Rhamnulose 1-phosphate (R03014, EC 2.7.1.5). Catalysed by rhamnulokinase: lin2981.
  L-Rhamnulose 1-phosphate => (S)-Lactaldehyde + Glycerone phosphate. L-Rhamnulose 1-phosphate <=> Glycerone phosphate + (S)-Lactaldehyde (R02263, EC 4.1.2.19). Catalysed by rhamnulose-1-phosphate aldolase: lin2979.
  D-Sorbitol <=> D-Fructose. D-Sorbitol + NAD+ <=> D-Fructose + NADH + H+ (R00875, EC 1.1.1.14). Catalysed by L-iditol 2-dehydrogenase: lin0506, lin2812, lin2813.
  D-Sorbitol => Sorbitol 6-phosphate. Protein N(pi)-phospho-L-histidine + D-Sorbitol <=> Protein histidine + Sorbitol 6-phosphate (R05820, EC 2.7.1.198). Catalysed by glucitol/sorbitol PTS system EIIA component: lin0546; glucitol/sorbitol PTS system EIIB component: lin0547; glucitol/sorbitol PTS system EIIC component: lin0548.
  L-Fuculose 1-phosphate => (S)-Lactaldehyde + Glycerone phosphate. L-Fuculose 1-phosphate <=> Glycerone phosphate + (S)-Lactaldehyde (R02262, EC 4.1.2.17). Catalysed by L-fuculose-phosphate aldolase: lin2198.
  D-Allose 6-phosphate <=> D-Allulose 6-phosphate (R09030, EC 5.3.1.6). Catalysed by ribose 5-phosphate isomerase B: lin0498, lin2811, lin2821, lin0363.
  Mannitol => D-Mannitol 1-phosphate. Protein N(pi)-phospho-L-histidine + Mannitol <=> Protein histidine + D-Mannitol 1-phosphate (R02704, EC 2.7.1.197). Catalysed by mannitol PTS system EIIA component: lin2929; mannitol PTS system EIICBA or EIICB component: lin2931.
